Streptomycin biosynthesis - Methylomarinum roseum
KEGG pathway mech00521
Organism: Methylomarinum roseum (Prokaryotes > Bacteria > other Gammaproteobacteria > Methylomarinum)
Derived from the reference map by orthology, which does not show that the pathway is active here.
Class: Metabolism > Biosynthesis of other secondary metabolites

Streptomycin is an aminocyclitol-aminoglycoside antibiotic produced by Streptomyces griseus. Streptomycin consists of aminocyclitol (streptidine), 6-deoxyhexose (streptose), and N-methyl-L-glucosamine moieties, which are formed by independent biosynthetic pathways. All of the moieties are derived from D-glucose. The streptidine moiety is synthesized via myo-inositol, which is then oxidized at C-1 and transaminated to give scyllo-inosamine. After phosphorylation, the compound is transamidinated by arginine. The same procedure is repeated at the C-3 position. The streptose moiety is made from D-glucose via a dTDP-glucose pathway. The exact biosynthetic route for the N-methyl-L-glucosamine moiety is unknown, though the biosynthetic gene cluster have been proposed.

## dTDP-L-Rha biosynthesis, Glc-1P => dTDP-L-Rha (module M00793, complete in this genome)
(1) D-Glucose 1-phosphate => dTDP-glucose. dTTP + D-Glucose 1-phosphate <=> Diphosphate + dTDP-glucose (R02328, EC 2.7.7.24). Catalysed by glucose-1-phosphate thymidylyltransferase: rfbA (Q9L42_003020), rfbA (Q9L42_009405).
(2) dTDP-glucose => dTDP-4-oxo-6-deoxy-D-glucose. dTDP-glucose <=> dTDP-4-oxo-6-deoxy-D-glucose + H2O (R06513, EC 4.2.1.46). Catalysed by dTDP-glucose 4,6-dehydratase: rfbB (Q9L42_003030), rfbB (Q9L42_009400).
(3) dTDP-4-oxo-6-deoxy-D-glucose <=> dTDP-4-dehydro-beta-L-rhamnose (R06514, EC 5.1.3.13). Catalysed by dTDP-4-dehydrorhamnose 3,5-epimerase: rfbC (Q9L42_000745), rfbC (Q9L42_003015), rfbC (Q9L42_009410).
(4) dTDP-4-dehydro-beta-L-rhamnose => dTDP-L-rhamnose. dTDP-L-rhamnose + NADP+ <=> dTDP-4-dehydro-beta-L-rhamnose + NADPH + H+ (R02777, EC 1.1.1.133). Catalysed by dTDP-4-dehydrorhamnose reductase: Q9L42_002950, rfbD (Q9L42_003025), rfbD (Q9L42_009415).

## Further reactions
  D-Glucose 1-phosphate <=> D-Glucose 6-phosphate (R08639, EC 5.4.2.2). Catalysed by phosphoglucomutase: Q9L42_002110; phosphomannomutase / phosphoglucomutase: Q9L42_006065.
  1D-myo-Inositol 3-phosphate => myo-Inositol. 1D-myo-Inositol 3-phosphate + H2O <=> myo-Inositol + Orthophosphate (R01187, EC 3.1.3.25). Catalysed by myo-inositol-1(or 4)-monophosphatase: Q9L42_002815, Q9L42_018885, Q9L42_020005.
  D-Glucose => D-Glucose 6-phosphate. ATP + D-Glucose <=> ADP + D-Glucose 6-phosphate (R00299, EC 2.7.1.2). Catalysed by glucokinase: glk (Q9L42_003275).

## Modules complete in this genome
  dTDP-L-Rha biosynthesis, Glc-1P => dTDP-L-Rha (M00793)
